# Bacillus halotolerans MBH1

Carbohydrate-active enzymes of this genome, by CAZy family (locus or protein name [GenBank protein]).
Taxonomy ID: 260554
Lineage: cellular organisms; Bacteria; Bacillati; Bacillota; Bacilli; Caryophanales; Bacillaceae; Bacillus; Bacillus subtilis group; Bacillus mojavensis subgroup
Glycoside Hydrolases (GH) in 51 proteins; GlycosylTransferases (GT) in 44 proteins; Polysaccharide Lyases (PL) in 7 proteins; Carbohydrate Esterases (CE) in 12 proteins; Auxiliary Activitys (AA) in 1 proteins; Carbohydrate-Binding Modules (CBM) in 24 proteins

GH1 (5): JYG31_20555 [QVN27508.1]; JYG31_20670 (BglH) [QVN27527.1]; JYG31_02000 [QVN28035.1]; JYG31_21135 (BglA) [QVN27613.1]; JYG31_03210 [QVN28243.1]
GH3 (1): JYG31_01050 [QVN27871.1]
GH4 (4): JYG31_03905 [QVN28371.1]; JYG31_04415 [QVN28469.1]; JYG31_20305 [QVN27462.1]; JYG31_15945 [QVN26669.1]
GH5+CBM3 (1): JYG31_09965 [QVN29470.1]
GH11 (1): JYG31_09675 [QVN29423.1]
GH13 (4): JYG31_09420 (AmyS) [QVN29386.1]; JYG31_16540 [QVN26761.1]; JYG31_04215 (TreC) [QVN28430.1]; JYG31_01655 [QVN27974.1]
GH13+CBM26 (1): JYG31_01775 [QVN27994.1]
GH16 (1): JYG31_09655 (BglS) [QVN29420.1]
GH18 (2): JYG31_07525 [QVN29024.1]; JYG31_17965 [QVN27024.1]
GH23 (3): JYG31_06280 [QVN29612.1]; JYG31_11660 (CwlP) [QVN25881.1]; JYG31_10505 [QVN25673.1]
GH26 (1): JYG31_03230 [QVN28247.1]
GH30 (1): JYG31_09980 [QVN29473.1]
GH32 (2): JYG31_18200 (LevB) [QVN27069.1]; JYG31_20020 [QVN27409.1]
GH32+CBM66 (1): JYG31_14220 [QVN26342.1]
GH42 (2): JYG31_03880 [QVN28366.1]; JYG31_18020 [QVN29742.1]
GH43 (2): JYG31_15210 (AbnA) [QVN26529.1]; JYG31_20725 [QVN27534.1]
GH43+CBM6 (1): JYG31_09985 (XynD) [QVN29474.1]
GH43+CBM91 (1): JYG31_10330 [QVN29533.1]
GH46 (1): JYG31_06550 (CsN) [QVN28842.1]
GH51 (2): JYG31_15040 [QVN26495.1]; JYG31_15165 (AbfA) [QVN26520.1]
GH53 (1): JYG31_18015 [QVN27034.1]
GH68 (1): JYG31_18195 (SacB) [QVN27068.1]
GH73 (2): JYG31_16440 [QVN26742.1]; JYG31_18830 [QVN27186.1]
GH105 (2): JYG31_03835 (YesR) [QVN28357.1]; JYG31_15860 [QVN29716.1]
GH126 (1): JYG31_02450 [QVN28117.1]
GH171 (1): JYG31_01045 [QVN27870.1]
GHnc (1): JYG31_11680 [QVN25884.1]
GT1 (3): JYG31_06680 [QVN29622.1]; JYG31_03150 [QVN28235.1]; JYG31_10635 [QVN25698.1]
GT2 (16): JYG31_19955 (SpsA) [QVN27396.1]; JYG31_04610 [QVN28507.1]; JYG31_07320 [QVN28983.1]; JYG31_10835 [QVN25733.1]; JYG31_07055 [QVN28932.1]; JYG31_18090 [QVN27048.1]; JYG31_07200 [QVN28960.1]; JYG31_01265 [QVN27906.1]; JYG31_04125 [QVN28413.1]; JYG31_18115 (EpsE) [QVN27053.1]; JYG31_02465 [QVN28120.1]; JYG31_04120 [QVN28412.1]; JYG31_18100 [QVN27050.1]; JYG31_19990 [QVN27403.1]; JYG31_03985 [QVN28387.1]; JYG31_18725 [QVN27166.1]
GT4 (7): JYG31_18805 [QVN27181.1]; JYG31_12200 (BshA) [QVN25979.1]; JYG31_18110 [QVN27052.1]; JYG31_18720 [QVN29748.1]; JYG31_13465 [QVN26213.1]; JYG31_18745 [QVN27170.1]; JYG31_18120 [QVN27054.1]
GT5 (1): JYG31_16235 (GlgA) [QVN26725.1]
GT8 (1): JYG31_20220 [QVN27445.1]
GT26 (1): JYG31_18815 [QVN27183.1]
GT28 (3): JYG31_07300 [QVN28979.1]; JYG31_08275 (MurG) [QVN29165.1]; JYG31_11905 [QVN25924.1]
GT35 (1): JYG31_16230 [QVN26724.1]
GT51 (4): JYG31_19745 [QVN27356.1]; JYG31_12130 [QVN25966.1]; JYG31_05520 [QVN28653.1]; JYG31_16650 [QVN26780.1]
GT119 (3): JYG31_20060 (RodA) [QVN27417.1]; JYG31_08270 (SpovE) [QVN29164.1]; JYG31_08085 [QVN29130.1]
GT122 (1): JYG31_18105 (EpsG) [QVN27051.1]
GTnc (3): JYG31_03990 [QVN28388.1]; JYG31_03980 [QVN28386.1]; JYG31_19925 [QVN27390.1]
PL1 (2): JYG31_10255 [QVN29522.1]; JYG31_04095 [QVN28408.1]
PL3 (1): JYG31_18405 [QVN27107.1]
PL9 (1): JYG31_19195 [QVN27252.1]
PL11 (2): JYG31_03865 [QVN28363.1]; JYG31_03860 [QVN28362.1]
PL26 (1): JYG31_03885 [QVN28367.1]
CE4 (5): JYG31_04295 (PdaA) [QVN28446.1]; JYG31_00930 (PdaB) [QVN27863.1]; JYG31_06620 [QVN28853.1]; JYG31_05285 [QVN28611.1]; JYG31_09020 [QVN29310.1]
CE7 (1): JYG31_01850 (CaH) [QVN28008.1]
CE9 (1): JYG31_18435 (NagA) [QVN27113.1]
CE12 (3): JYG31_03845 [QVN28359.1]; JYG31_03875 [QVN28365.1]; JYG31_20585 [QVN27514.1]
CE14 (1): JYG31_12205 (Bshb1) [QVN25980.1]
CEnc (1): JYG31_14050 [QVN26317.1]
AA10 (1): JYG31_10360 [QVN29538.1]
CBM48+GH13 (1): JYG31_16250 (GlgB) [QVN26728.1]
CBM50 (8): JYG31_12480 [QVN26031.1]; JYG31_14650 (SafA) [QVN26421.1]; JYG31_07515 [QVN29022.1]; JYG31_07665 [QVN29631.1]; JYG31_07520 [QVN29023.1]; JYG31_06945 [QVN28913.1]; JYG31_06805 [QVN28886.1]; JYG31_14795 [QVN26449.1]
CBM50+CBM50 (1): JYG31_10545 [QVN25681.1]
CBM50+CBM50+CBM50 (1): JYG31_05155 [QVN28587.1]
CBM50+CBM50+CBM50+CBM50 (1): JYG31_10630 [QVN25697.1]
CBM50+CBM50+CBM50+CBM50+CBM50 (1): JYG31_05130 [QVN28582.1]
CBM50+CBM50+CBM50+CBM50+CBM50+CBM50+GH19 (1): JYG31_01325 [QVN27915.1]
CBM50+CBM50+GH18 (2): JYG31_00110 [QVN27725.1]; JYG31_03145 [QVN28234.1]
CBM63 (1): JYG31_10245 [QVN29521.1]
CBM68+CBM48+GH13 (1): JYG31_15770 (PulA) [QVN26638.1]